# Zpz_sc01463.1.g00100.1.sm.mkhc targets

Organism: Zoysia pacifica
Source: PlantRegMap
Method: promoter motif matches that lie in conserved elements or pass the FunTFBS conservation filter

Targets with a functional binding site (FunTFBS) (70):
Zpz_sc00132.1.g00340.1.sm.mkhc, Zpz_sc00094.1.g00180.1.am.mk, Zpz_sc02828.1.g00030.1.sm.mk, Zpz_sc01397.1.g00190.1.sm.mk, Zpz_sc00550.1.g00130.1.sm.mk, Zpz_sc03171.1.g00020.1.am.mk, Zpz_sc00281.1.g00140.1.am.mk, Zpz_sc00026.1.g01140.1.sm.mk, Zpz_sc00530.1.g00350.1.am.mk, Zpz_sc00702.1.g00200.1.sm.mk, Zpz_sc01859.1.g00010.1.sm.mk, Zpz_sc00533.1.g00340.1.am.mk, Zpz_sc00425.1.g00100.1.am.mk, Zpz_sc00072.1.g00180.1.sm.mk, Zpz_sc01228.1.g00150.1.am.mk, Zpz_sc00498.1.g00030.1.am.mk, Zpz_sc02732.1.g00070.1.am.mk, Zpz_sc00130.1.g00340.1.sm.mk, Zpz_sc00435.1.g00460.1.sm.mkhc, Zpz_sc00161.1.g00110.1.am.mk, Zpz_sc04387.1.g00040.1.am.mk, Zpz_sc03133.1.g00050.1.sm.mkhc, Zpz_sc01412.1.g00110.1.am.mk, Zpz_sc01040.1.g00040.1.sm.mkhc, Zpz_sc05001.1.g00020.1.am.mk,
Zpz_sc01283.1.g00050.1.am.mk, Zpz_sc00275.1.g00210.1.sm.mkhc, Zpz_sc02692.1.g00100.1.am.mkhc, Zpz_sc02410.1.g00150.1.sm.mkhc, Zpz_sc02828.1.g00040.1.sm.mkhc, Zpz_sc00121.1.g00600.1.sm.mkhc, Zpz_sc00618.1.g00060.1.am.mk, Zpz_sc01877.1.g00060.1.am.mk, Zpz_sc02060.1.g00110.1.sm.mkhc, Zpz_sc00200.1.g00450.1.sm.mk, Zpz_sc00150.1.g00410.1.sm.mk, Zpz_sc04670.1.g00040.1.am.mk, Zpz_sc00434.1.g00010.1.am.mk, Zpz_sc00171.1.g00440.1.sm.mkhc, Zpz_sc00029.1.g01050.1.sm.mkhc, Zpz_sc00889.1.g00220.1.sm.mkhc, Zpz_sc00515.1.g00140.1.am.mkhc, Zpz_sc00434.1.g00020.1.am.mk, Zpz_sc04005.1.g00020.1.am.mk, Zpz_sc02077.1.g00080.1.sm.mkhc, Zpz_sc01385.1.g00120.1.am.mk, Zpz_sc00950.1.g00230.1.sm.mkhc, Zpz_sc00160.1.g00360.1.am.mk, Zpz_sc01397.1.g00180.1.sm.mkhc, Zpz_sc00341.1.g00180.1.sm.mkhc,
Zpz_sc04333.1.g00020.1.am.mk, Zpz_sc01156.1.g00080.1.sm.mkhc, Zpz_sc01463.1.g00170.1.sm.mkhc, Zpz_sc03601.1.g00060.1.sm.mk, Zpz_sc01400.1.g00090.1.sm.mkhc, Zpz_sc00861.1.g00070.1.sm.mkhc, Zpz_sc02302.1.g00030.1.sm.mkhc, Zpz_sc00145.1.g00090.1.sm.mk, Zpz_sc00470.1.g00240.1.am.mk, Zpz_sc01716.1.g00170.1.sm.mkhc, Zpz_sc00266.1.g00170.1.sm.mkhc, Zpz_sc02764.1.g00030.1.am.mk, Zpz_sc00498.1.g00050.1.am.mk, Zpz_sc01412.1.g00120.1.am.mkhc, Zpz_sc01156.1.g00020.1.sm.mkhc, Zpz_sc00007.1.g00990.1.am.mk, Zpz_sc01006.1.g00110.1.am.mk, Zpz_sc02555.1.g00010.1.am.mk, Zpz_sc01877.1.g00050.1.am.mk, Zpz_sc00811.1.g00150.1.sm.mk

Targets with a motif in a conserved element (470):
Zpz_sc02647.1.g00040.1.am.mk, Zpz_sc00278.1.g00440.1.am.mkhc, Zpz_sc02363.1.g00050.1.sm.mk, Zpz_sc00641.1.g00100.1.sm.mk, Zpz_sc00911.1.g00190.1.sm.mk, Zpz_sc00031.1.g00820.1.am.mk, Zpz_sc00015.1.g00630.1.am.mk, Zpz_sc01138.1.g00020.1.am.mk, Zpz_sc01458.1.g00080.1.am.mk, Zpz_sc04284.1.g00020.1.sm.mk, Zpz_sc00090.1.g00520.1.am.mk, Zpz_sc00124.1.g00170.1.sm.mk, Zpz_sc00595.1.g00270.1.sm.mkhc, Zpz_sc00140.1.g00600.1.am.mk, Zpz_sc00210.1.g00160.1.sm.mk, Zpz_sc00521.1.g00150.1.sm.mk, Zpz_sc00459.1.g00350.1.am.mk, Zpz_sc01455.1.g00100.1.am.mk, Zpz_sc00007.1.g01850.1.sm.mkhc, Zpz_sc02212.1.g00040.1.am.mk, Zpz_sc00175.1.g00600.1.am.mk, Zpz_sc00180.1.g00480.1.sm.mkhc, Zpz_sc00844.1.g00220.1.am.mk, Zpz_sc00026.1.g01170.1.sm.mkhc, Zpz_sc00596.1.g00100.1.sm.mk,
Zpz_sc00767.1.g00070.1.am.mk, Zpz_sc00103.1.g00530.1.am.mkhc, Zpz_sc00214.1.g00120.1.sm.mkhc, Zpz_sc00124.1.g00380.1.sm.mk, Zpz_sc00519.1.g00100.1.am.mk, Zpz_sc00246.1.g00190.1.am.mkhc, Zpz_sc00857.1.g00190.1.sm.mkhc, Zpz_sc04664.1.g00020.1.sm.mk, Zpz_sc00341.1.g00190.1.am.mk, Zpz_sc02495.1.g00050.1.sm.mkhc, Zpz_sc02133.1.g00140.1.am.mkhc, Zpz_sc01901.1.g00130.1.sm.mk, Zpz_sc00077.1.g00740.1.sm.mk, Zpz_sc00975.1.g00110.1.sm.mk, Zpz_sc02475.1.g00060.1.am.mk, Zpz_sc00052.1.g00190.1.sm.mkhc, Zpz_sc00164.1.g00250.1.sm.mk, Zpz_sc01538.1.g00010.1.sm.mk, Zpz_sc00365.1.g00160.1.sm.mkhc, Zpz_sc02254.1.g00160.1.am.mk, Zpz_sc02952.1.g00080.1.am.mk, Zpz_sc02896.1.g00040.1.sm.mkhc, Zpz_sc04319.1.g00040.1.am.mk, Zpz_sc02491.1.g00050.1.sm.mk, Zpz_sc00562.1.g00290.1.am.mk,
Zpz_sc00297.1.g00180.1.am.mk, Zpz_sc00344.1.g00330.1.sm.mkhc, Zpz_sc03690.1.g00020.1.sm.mkhc, Zpz_sc05026.1.g00010.1.am.mk, Zpz_sc00122.1.g00140.1.am.mk, Zpz_sc02412.1.g00050.1.am.mkhc, Zpz_sc00253.1.g00410.1.am.mk, Zpz_sc00306.1.g00390.1.sm.mkhc, Zpz_sc01287.1.g00140.1.am.mkhc, Zpz_sc04750.1.g00020.1.am.mk, Zpz_sc00470.1.g00120.1.am.mk, Zpz_sc02427.1.g00030.1.sm.mkhc, Zpz_sc00370.1.g00280.1.am.mk, Zpz_sc01202.1.g00100.1.am.mkhc, Zpz_sc01559.1.g00140.1.am.mk, Zpz_sc00300.1.g00110.1.sm.mkhc, Zpz_sc01711.1.g00040.1.am.mk, Zpz_sc00875.1.g00170.1.sm.mkhc, Zpz_sc00150.1.g00100.1.sm.mkhc, Zpz_sc01596.1.g00160.1.sm.mk, Zpz_sc00227.1.g00200.1.am.mk, Zpz_sc01174.1.g00150.1.sm.mkhc, Zpz_sc00857.1.g00330.1.sm.mk, Zpz_sc00499.1.g00100.1.sm.mk, Zpz_sc00780.1.g00340.1.am.mk,
Zpz_sc03836.1.g00030.1.am.mk, Zpz_sc00900.1.g00030.1.sm.mk, Zpz_sc00341.1.g00370.1.am.mk, Zpz_sc03067.1.g00030.1.am.mk, Zpz_sc01138.1.g00040.1.sm.mk, Zpz_sc02401.1.g00090.1.sm.mkhc, Zpz_sc00596.1.g00170.1.am.mk, Zpz_sc04399.1.g00030.1.am.mk, Zpz_sc03414.1.g00070.1.am.mk, Zpz_sc00243.1.g00180.1.sm.mk, Zpz_sc00986.1.g00090.1.sm.mkhc, Zpz_sc04239.1.g00030.1.sm.mkhc, Zpz_sc00318.1.g00050.1.sm.mk, Zpz_sc00518.1.g00230.1.am.mk, Zpz_sc00002.1.g00690.1.sm.mkhc, Zpz_sc01859.1.g00090.1.am.mk, Zpz_sc05704.1.g00010.1.am.mkhc, Zpz_sc01296.1.g00240.1.es.mkhc, Zpz_sc00521.1.g00300.1.am.mk, Zpz_sc00196.1.g00380.1.sm.mkhc, Zpz_sc00395.1.g00150.1.am.mk, Zpz_sc01971.1.g00100.1.am.mk, Zpz_sc03257.1.g00020.1.sm.mkhc, Zpz_sc00110.1.g00350.1.am.mk, Zpz_sc00341.1.g00210.1.sm.mkhc,
Zpz_sc00765.1.g00160.1.sm.mk, Zpz_sc02815.1.g00080.1.am.mk, Zpz_sc00008.1.g01400.1.am.mk, Zpz_sc01659.1.g00080.1.sm.mkhc, Zpz_sc00355.1.g00040.1.am.mk, Zpz_sc00012.1.g00570.1.am.mk, Zpz_sc00588.1.g00270.1.sm.mkhc, Zpz_sc00438.1.g00210.1.sm.mkhc, Zpz_sc01463.1.g00150.1.sm.mkhc, Zpz_sc00779.1.g00180.1.am.mk, Zpz_sc00117.1.g00340.1.sm.mkhc, Zpz_sc00097.1.g00220.1.am.mk, Zpz_sc00588.1.g00350.1.sm.mkhc, Zpz_sc00017.1.g00450.1.sm.mk, Zpz_sc00346.1.g00400.1.sm.mk, Zpz_sc00033.1.g00230.1.am.mk, Zpz_sc00593.1.g00020.1.sm.mk, Zpz_sc02095.1.g00020.1.am.mk, Zpz_sc00036.1.g00800.1.sm.mk, Zpz_sc02984.1.g00070.1.am.mk, Zpz_sc00268.1.g00410.1.sm.mkhc, Zpz_sc02952.1.g00070.1.am.mk, Zpz_sc00117.1.g00410.1.am.mkhc, Zpz_sc00857.1.g00200.1.am.mk, Zpz_sc00096.1.g00320.1.am.mk,
Zpz_sc00200.1.g00230.1.am.mk, Zpz_sc00338.1.g00190.1.sm.mk, Zpz_sc00103.1.g00700.1.am.mk, Zpz_sc02597.1.g00070.1.sm.mk, Zpz_sc00124.1.g00160.1.sm.mkhc, Zpz_sc02572.1.g00050.1.sm.mkhc, Zpz_sc00079.1.g00450.1.sm.mk, Zpz_sc00715.1.g00040.1.sm.mkhc, Zpz_sc00034.1.g00150.1.sm.mk, Zpz_sc00188.1.g00220.1.sm.mkhc, Zpz_sc00918.1.g00050.1.am.mkhc, Zpz_sc00379.1.g00050.1.am.mk, Zpz_sc00115.1.g00470.1.sm.mk, Zpz_sc03525.1.g00050.1.am.mkhc, Zpz_sc02132.1.g00110.1.sm.mk, Zpz_sc00423.1.g00020.1.am.mk, Zpz_sc00124.1.g00640.1.sm.mk, Zpz_sc00501.1.g00070.1.am.mk, Zpz_sc01291.1.g00180.1.am.mk, Zpz_sc04456.1.g00010.1.am.mk, Zpz_sc02451.1.g00030.1.am.mk, Zpz_sc02143.1.g00050.1.am.mk, Zpz_sc00264.1.g00040.1.am.mk, Zpz_sc00004.1.g01130.1.sm.mkhc, Zpz_sc00669.1.g00070.1.am.mk,
Zpz_sc00171.1.g00410.1.sm.mkhc, Zpz_sc00780.1.g00350.1.am.mk, Zpz_sc04413.1.g00010.1.sm.mk, Zpz_sc00003.1.g00550.1.am.mk, Zpz_sc00164.1.g00260.1.sm.mkhc, Zpz_sc00017.1.g00420.1.sm.mk, Zpz_sc00527.1.g00020.1.am.mk, Zpz_sc04404.1.g00020.1.am.mk, Zpz_sc00936.1.g00090.1.am.mk, Zpz_sc03615.1.g00070.1.sm.mk, Zpz_sc03786.1.g00030.1.am.mk, Zpz_sc00580.1.g00180.1.sm.mk, Zpz_sc00200.1.g00220.1.sm.mkhc, Zpz_sc00666.1.g00150.1.am.mkhc, Zpz_sc02369.1.g00020.1.am.mk, Zpz_sc00338.1.g00200.1.am.mkhc, Zpz_sc00143.1.g00530.1.sm.mk, Zpz_sc00403.1.g00420.1.sm.mk, Zpz_sc00113.1.g00390.1.am.mk, Zpz_sc00063.1.g00100.1.am.mk, Zpz_sc03955.1.g00010.1.am.mk, Zpz_sc00115.1.g00520.1.am.mk, Zpz_sc01979.1.g00140.1.am.mk, Zpz_sc00045.1.g00760.1.sm.mk, Zpz_sc02521.1.g00010.1.am.mk,
Zpz_sc00189.1.g00230.1.sm.mk, Zpz_sc02648.1.g00060.1.am.mk, Zpz_sc01845.1.g00100.1.am.mk, Zpz_sc00377.1.g00210.1.sm.mkhc, Zpz_sc00840.1.g00120.1.am.mk, Zpz_sc00568.1.g00120.1.am.mk, Zpz_sc00797.1.g00270.1.am.mk, Zpz_sc01680.1.g00090.1.am.mk, Zpz_sc02815.1.g00070.1.sm.mkhc, Zpz_sc00107.1.g00630.1.sm.mkhc, Zpz_sc00244.1.g00270.1.am.mk, Zpz_sc00149.1.g00530.1.sm.mk, Zpz_sc01269.1.g00150.1.am.mk, Zpz_sc00158.1.g00150.1.es.mkhc, Zpz_sc00227.1.g00270.1.am.mk, Zpz_sc02045.1.g00060.1.sm.mkhc, Zpz_sc01296.1.g00250.1.sm.mk, Zpz_sc02585.1.g00010.1.sm.mk, Zpz_sc00695.1.g00250.1.am.mk, Zpz_sc02468.1.g00060.1.sm.mkhc, Zpz_sc01485.1.g00070.1.am.mk, Zpz_sc00017.1.g00720.1.am.mk, Zpz_sc00529.1.g00230.1.sm.mk, Zpz_sc01457.1.g00040.1.sm.mkhc, Zpz_sc01371.1.g00020.1.sm.mk,
Zpz_sc00059.1.g00020.1.sm.mkhc, Zpz_sc00564.1.g00380.1.am.mk, Zpz_sc00088.1.g00680.1.sm.mk, Zpz_sc04085.1.g00050.1.am.mk, Zpz_sc00175.1.g00630.1.am.mk, Zpz_sc01609.1.g00120.1.am.mkhc, Zpz_sc02227.1.g00080.1.sm.mkhc, Zpz_sc01289.1.g00120.1.sm.mk, Zpz_sc00516.1.g00060.1.am.mk, Zpz_sc02155.1.g00080.1.sm.mkhc, Zpz_sc00104.1.g00310.1.sm.mkhc, Zpz_sc00002.1.g01080.1.sm.mkhc, Zpz_sc03495.1.g00050.1.sm.mkhc, Zpz_sc03848.1.g00010.1.sm.mkhc, Zpz_sc01915.1.g00020.1.am.mk, Zpz_sc00001.1.g01110.1.am.mk, Zpz_sc01536.1.g00090.1.sm.mk, Zpz_sc00166.1.g00110.1.sm.mkhc, Zpz_sc00001.1.g02900.1.sm.mkhc, Zpz_sc02809.1.g00060.1.sm.mk, Zpz_sc01381.1.g00120.1.sm.mk, Zpz_sc02101.1.g00060.1.am.mk, Zpz_sc00911.1.g00180.1.sm.mkhc, Zpz_sc02912.1.g00030.1.sm.mk, Zpz_sc00012.1.g00800.1.am.mk,
Zpz_sc03941.1.g00060.1.am.mk, Zpz_sc00497.1.g00320.1.am.mk, Zpz_sc02905.1.g00050.1.sm.mk, Zpz_sc00498.1.g00100.1.sm.mkhc, Zpz_sc00558.1.g00130.1.am.mk, Zpz_sc02776.1.g00040.1.am.mk, Zpz_sc01257.1.g00080.1.sm.mkhc, Zpz_sc00802.1.g00120.1.sm.mk, Zpz_sc00313.1.g00260.1.am.mkhc, Zpz_sc00101.1.g00060.1.am.mk, Zpz_sc00192.1.g00200.1.am.mk, Zpz_sc00829.1.g00060.1.sm.mk, Zpz_sc00888.1.g00030.1.am.mk, Zpz_sc00760.1.g00040.1.sm.mk, Zpz_sc02470.1.g00060.1.am.mkhc, Zpz_sc04499.1.g00010.1.am.mk, Zpz_sc03560.1.g00040.1.sm.mk, Zpz_sc00043.1.g00410.1.am.mk, Zpz_sc01124.1.g00100.1.am.mk, Zpz_sc00146.1.g00650.1.sm.mkhc, Zpz_sc00011.1.g00070.1.sm.mkhc, Zpz_sc00782.1.g00190.1.am.mk, Zpz_sc03573.1.g00010.1.am.mkhc, Zpz_sc02498.1.g00140.1.am.mk, Zpz_sc00281.1.g00350.1.sm.mkhc,
Zpz_sc00945.1.g00070.1.sm.mkhc, Zpz_sc02612.1.g00070.1.am.mk, Zpz_sc02865.1.g00060.1.am.mk, Zpz_sc01518.1.g00020.1.sm.mkhc, Zpz_sc00171.1.g00360.1.sm.mkhc, Zpz_sc05470.1.g00010.1.es.mkhc, Zpz_sc02277.1.g00080.1.es.mkhc, Zpz_sc01473.1.g00010.1.am.mk, Zpz_sc02369.1.g00030.1.am.mkhc, Zpz_sc04195.1.g00080.1.am.mk, Zpz_sc00896.1.g00200.1.sm.mk, Zpz_sc00964.1.g00280.1.sm.mkhc, Zpz_sc00119.1.g00580.1.am.mk, Zpz_sc01318.1.g00090.1.sm.mk, Zpz_sc00398.1.g00150.1.sm.mkhc, Zpz_sc00175.1.g00160.1.am.mk, Zpz_sc01659.1.g00070.1.am.mk, Zpz_sc00939.1.g00220.1.sm.mk, Zpz_sc02395.1.g00060.1.am.mk, Zpz_sc00048.1.g00630.1.sm.mk, Zpz_sc00186.1.g00190.1.am.mk, Zpz_sc00260.1.g00200.1.sm.mkhc, Zpz_sc00196.1.g00550.1.am.mk, Zpz_sc04047.1.g00040.1.am.mk, Zpz_sc00043.1.g00010.1.am.mk,
Zpz_sc00337.1.g00250.1.am.mk, Zpz_sc02597.1.g00060.1.am.mk, Zpz_sc00179.1.g00150.1.sm.mk, Zpz_sc00977.1.g00110.1.am.mk, Zpz_sc01620.1.g00030.1.am.mk, Zpz_sc00928.1.g00140.1.am.mk, Zpz_sc00650.1.g00150.1.sm.mkhc, Zpz_sc01034.1.g00020.1.am.mkhc, Zpz_sc02670.1.g00090.1.am.mk, Zpz_sc00006.1.g00220.1.am.mk, Zpz_sc00358.1.g00330.1.sm.mkhc, Zpz_sc00546.1.g00210.1.sm.mk, Zpz_sc00011.1.g00200.1.am.mk, Zpz_sc00314.1.g00070.1.sm.mkhc, Zpz_sc02468.1.g00080.1.am.mk, Zpz_sc02361.1.g00130.1.sm.mkhc, Zpz_sc00244.1.g00300.1.am.mk, Zpz_sc00986.1.g00230.1.sm.mk, Zpz_sc01451.1.g00010.1.sm.mkhc, Zpz_sc00266.1.g00230.1.sm.mkhc, Zpz_sc05191.1.g00020.1.am.mk, Zpz_sc00200.1.g00440.1.sm.mkhc, Zpz_sc02391.1.g00050.1.sm.mkhc, Zpz_sc02864.1.g00090.1.am.mk, Zpz_sc00004.1.g01140.1.sm.mk,
Zpz_sc00121.1.g00020.1.sm.mkhc, Zpz_sc00799.1.g00100.1.am.mk, Zpz_sc00090.1.g00740.1.sm.mkhc, Zpz_sc00012.1.g00460.1.sm.mk, Zpz_sc00562.1.g00160.1.am.mk, Zpz_sc00219.1.g00060.1.am.mk, Zpz_sc00180.1.g00060.1.sm.mkhc, Zpz_sc01174.1.g00050.1.sm.mkhc, Zpz_sc02840.1.g00030.1.am.mk, Zpz_sc00807.1.g00110.1.am.mk, Zpz_sc00021.1.g00060.1.am.mk, Zpz_sc00058.1.g00150.1.am.mk, Zpz_sc00220.1.g00200.1.sm.mk, Zpz_sc01716.1.g00040.1.sm.mkhc, Zpz_sc01385.1.g00060.1.sm.mkhc, Zpz_sc01003.1.g00110.1.sm.mkhc, Zpz_sc03346.1.g00030.1.am.mk, Zpz_sc00177.1.g00170.1.sm.mkhc, Zpz_sc00036.1.g00810.1.sm.mkhc, Zpz_sc03878.1.g00020.1.sm.mkhc, Zpz_sc01338.1.g00050.1.am.mk, Zpz_sc00374.1.g00020.1.sm.mkhc, Zpz_sc02160.1.g00060.1.sm.mkhc, Zpz_sc03311.1.g00050.1.am.mk, Zpz_sc02830.1.g00010.1.am.mkhc,
Zpz_sc00238.1.g00050.1.am.mkhc, Zpz_sc03204.1.g00020.1.sm.mkhc, Zpz_sc00200.1.g00320.1.sm.mkhc, Zpz_sc00012.1.g00790.1.sm.mk, Zpz_sc01743.1.g00060.1.am.mkhc, Zpz_sc02763.1.g00090.1.sm.mk, Zpz_sc01249.1.g00090.1.sm.mk, Zpz_sc03067.1.g00050.1.sm.mkhc, Zpz_sc00211.1.g00050.1.sm.mk, Zpz_sc00548.1.g00090.1.am.mkhc, Zpz_sc00894.1.g00140.1.am.mkhc, Zpz_sc01294.1.g00020.1.sm.mk, Zpz_sc00355.1.g00270.1.sm.mkhc, Zpz_sc00214.1.g00050.1.am.mk, Zpz_sc00990.1.g00190.1.sm.mkhc, Zpz_sc00017.1.g00600.1.sm.mk, Zpz_sc02569.1.g00030.1.sm.mkhc, Zpz_sc03997.1.g00030.1.sm.mk, Zpz_sc00365.1.g00170.1.sm.mkhc, Zpz_sc00875.1.g00010.1.sm.mk, Zpz_sc01081.1.g00100.1.sm.mk, Zpz_sc00645.1.g00350.1.am.mk, Zpz_sc00050.1.g00360.1.sm.mk, Zpz_sc00421.1.g00110.1.sm.mkhc, Zpz_sc00194.1.g00260.1.sm.mk,
Zpz_sc00142.1.g00330.1.am.mk, Zpz_sc01680.1.g00140.1.am.mk, Zpz_sc00700.1.g00230.1.am.mk, Zpz_sc00851.1.g00220.1.sm.mkhc, Zpz_sc00411.1.g00040.1.am.mk, Zpz_sc05081.1.g00030.1.sm.mk, Zpz_sc00764.1.g00180.1.es.mkhc, Zpz_sc01617.1.g00030.1.am.mk, Zpz_sc01178.1.g00100.1.am.mk, Zpz_sc03254.1.g00060.1.sm.mkhc, Zpz_sc02693.1.g00130.1.sm.mk, Zpz_sc00079.1.g00650.1.am.mk, Zpz_sc00366.1.g00090.1.am.mk, Zpz_sc00735.1.g00060.1.sm.mk, Zpz_sc01742.1.g00150.1.am.mkhc, Zpz_sc00050.1.g00350.1.sm.mk, Zpz_sc00115.1.g00510.1.es.mkhc, Zpz_sc00016.1.g01250.1.sm.mkhc, Zpz_sc00801.1.g00090.1.am.mkhc, Zpz_sc00046.1.g00970.1.am.mkhc, Zpz_sc01296.1.g00130.1.sm.mkhc, Zpz_sc01455.1.g00090.1.am.mk, Zpz_sc00410.1.g00210.1.sm.mk, Zpz_sc01159.1.g00040.1.sm.mk, Zpz_sc01602.1.g00200.1.am.mk,
Zpz_sc01543.1.g00130.1.am.mk, Zpz_sc01158.1.g00180.1.sm.mkhc, Zpz_sc00001.1.g00120.1.sm.mk, Zpz_sc00004.1.g01150.1.am.mk, Zpz_sc00509.1.g00010.1.sm.mkhc, Zpz_sc00422.1.g00250.1.sm.mk, Zpz_sc00346.1.g00380.1.am.mk, Zpz_sc02126.1.g00090.1.sm.mk, Zpz_sc00448.1.g00010.1.sm.mk, Zpz_sc03628.1.g00010.1.am.mk, Zpz_sc00253.1.g00080.1.am.mk, Zpz_sc00982.1.g00270.1.sm.mk, Zpz_sc02130.1.g00020.1.sm.mk, Zpz_sc00007.1.g01320.1.am.mkhc, Zpz_sc01905.1.g00010.1.am.mk, Zpz_sc01915.1.g00010.1.sm.mkhc, Zpz_sc04110.1.g00040.1.am.mkhc, Zpz_sc00947.1.g00160.1.sm.mkhc, Zpz_sc01235.1.g00020.1.sm.mkhc, Zpz_sc01257.1.g00060.1.am.mk, Zpz_sc01485.1.g00080.1.sm.mk, Zpz_sc00782.1.g00020.1.sm.mkhc, Zpz_sc00084.1.g00420.1.am.mk, Zpz_sc01130.1.g00140.1.sm.mk, Zpz_sc01844.1.g00060.1.sm.mk,
Zpz_sc00964.1.g00110.1.am.mkhc, Zpz_sc00851.1.g00070.1.sm.mk, Zpz_sc00506.1.g00070.1.am.mk, Zpz_sc04515.1.g00020.1.am.mk, Zpz_sc00569.1.g00090.1.am.mk, Zpz_sc00686.1.g00120.1.sm.mkhc, Zpz_sc00246.1.g00480.1.am.mk, Zpz_sc00661.1.g00190.1.sm.mkhc, Zpz_sc01216.1.g00050.1.sm.mk, Zpz_sc00365.1.g00150.1.am.mk, Zpz_sc01617.1.g00020.1.am.mkhc, Zpz_sc01056.1.g00100.1.am.mk, Zpz_sc02095.1.g00140.1.sm.mkhc, Zpz_sc00143.1.g00520.1.sm.mkhc, Zpz_sc04125.1.g00010.1.am.mk, Zpz_sc00001.1.g02970.1.sm.mkhc, Zpz_sc00606.1.g00160.1.am.mk, Zpz_sc00411.1.g00050.1.am.mk, Zpz_sc01803.1.g00120.1.am.mkhc, Zpz_sc00283.1.g00200.1.sm.mkhc, Zpz_sc02339.1.g00080.1.sm.mk, Zpz_sc02870.1.g00110.1.am.mkhc, Zpz_sc01083.1.g00150.1.am.mk, Zpz_sc00005.1.g00250.1.am.mkhc, Zpz_sc00266.1.g00220.1.am.mk,
Zpz_sc00843.1.g00140.1.sm.mkhc, Zpz_sc03117.1.g00030.1.sm.mkhc, Zpz_sc03462.1.g00030.1.am.mk, Zpz_sc00627.1.g00150.1.am.mk, Zpz_sc00694.1.g00090.1.sm.mk, Zpz_sc01255.1.g00150.1.am.mk, Zpz_sc03786.1.g00040.1.sm.mk, Zpz_sc01254.1.g00200.1.sm.mkhc, Zpz_sc00318.1.g00150.1.sm.mk, Zpz_sc01233.1.g00040.1.am.mk, Zpz_sc01440.1.g00100.1.sm.mkhc, Zpz_sc01819.1.g00030.1.sm.mk, Zpz_sc00453.1.g00280.1.sm.mk, Zpz_sc00164.1.g00460.1.am.mk, Zpz_sc00283.1.g00190.1.am.mk, Zpz_sc01536.1.g00190.1.sm.mkhc, Zpz_sc00635.1.g00280.1.sm.mk, Zpz_sc00007.1.g01500.1.sm.mkhc, Zpz_sc02593.1.g00130.1.sm.mk, Zpz_sc00227.1.g00280.1.sm.mkhc, Zpz_sc04389.1.g00040.1.am.mk, Zpz_sc01602.1.g00210.1.am.mkhc, Zpz_sc01296.1.g00260.1.sm.mkhc, Zpz_sc04913.1.g00010.1.am.mk, Zpz_sc01360.1.g00030.1.am.mkhc,
Zpz_sc00281.1.g00340.1.sm.mk, Zpz_sc01907.1.g00090.1.sm.mk, Zpz_sc01443.1.g00060.1.sm.mk, Zpz_sc01025.1.g00190.1.sm.mkhc, Zpz_sc01306.1.g00080.1.sm.mkhc, Zpz_sc00017.1.g00700.1.am.mk, Zpz_sc00007.1.g01510.1.sm.mkhc, Zpz_sc00206.1.g00150.1.sm.mk, Zpz_sc00058.1.g00160.1.am.mk, Zpz_sc00318.1.g00160.1.sm.mkhc, Zpz_sc01212.1.g00150.1.am.mkhc, Zpz_sc00791.1.g00080.1.sm.mkhc, Zpz_sc00318.1.g00290.1.sm.mkhc, Zpz_sc00821.1.g00150.1.am.mk, Zpz_sc00058.1.g00900.1.sm.mk, Zpz_sc04363.1.g00010.1.am.mk, Zpz_sc01022.1.g00050.1.am.mk, Zpz_sc01312.1.g00050.1.am.mk, Zpz_sc00382.1.g00120.1.sm.mkhc, Zpz_sc02674.1.g00070.1.am.mkhc
